Organism: Paenibacillus baekrokdamisoli. Proteins placed by automatic annotation (unreviewed entries).

Member: glucose-6-phosphate isomerase (EC 5.3.1.9). Genes: pgi (Back11_61310, A0A3G9J1Z9)
  alpha-D-glucose 6-phosphate = beta-D-fructose 6-phosphate [RHEA:11816]
Member: triose-phosphate isomerase (EC 5.3.1.1). Genes: tpi (Back11_44690, A0A3G9JJG8)
  D-glyceraldehyde 3-phosphate = dihydroxyacetone phosphate [RHEA:18585]
Member: L-serine ammonia-lyase (EC 4.3.1.17). Genes: sdhB_1 (Back11_13640, A0A3G9JAI6)
  L-serine = pyruvate + NH4(+) [RHEA:19169]

Pathway: gluconeogenesis (carbohydrate biosynthesis) in Paenibacillus baekrokdamisoli.
